Organism: Homo sapiens
Category: Metabolite Pathway / Metabolic

Reactions among these elements
1. Zidovudine + Oxygen + FMNH2 + NADPH => 3'-Amino-3'-deoxythymidine + Hydrogen Ion + Water + FMN + NADP; catalysed by Cytochrome P450 3A4 (CYP3A4)

Proteins
Canalicular multispecific organic anion transporter 2 (ABCC3, O15438); Solute carrier family 22 member 7 (SLC22A7, Q9Y694); Cytochrome P450 3A4 (CYP3A4, P08684); UDP-glucuronosyltransferase 2B7 (UGT2B7, P16662)

Compounds and other labels in the diagram
3'-Amino-3'-deoxythymidine; FMNH2; Glucuronide; Hydrogen Ion; NADP; NADPH; Oxygen; Uridine 5'-diphosphate; Uridine diphosphate glucuronic acid; Water; Zidovudine

References
PMID 15901346, PMID 14702039, PMID 14574404, PMID 11181494, PMID 3460094, PMID 3267210, PMID 2159463, PMID 15815621

Pathway: Zidovudine Metabolism (SMP0125559)